Organism: Rugosimonospora africana. Proteins placed by automatic annotation (unreviewed entries).

Sub-pathway: L-alanine and anthranilate from L-kynurenine
Step 1 of 1: kynureninase (EC 3.7.1.3). Genes: kynU (Raf01_84140, A0A8J3R1S0)
  L-kynurenine + H2O = anthranilate + L-alanine + H(+) [RHEA:16813]
  3-hydroxy-L-kynurenine + H2O = 3-hydroxyanthranilate + L-alanine + H(+) [RHEA:25143]

Pathway: L-kynurenine degradation (amino-acid degradation) in Rugosimonospora africana.
